Chondroitin sulfate biosynthesis in Pavo cristatus

Class: Glycan metabolism. Proteins placed by automatic annotation (unreviewed entries).

Member: protein xylosyltransferase (EC 2.4.2.26). Genes: ENSPSTG00000004062.1 (A0A8C9ETT5), ENSPSTG00000018472.1 (A0A8C9G4P3)
  L-seryl-[protein] + UDP-alpha-D-xylose = 3-O-(beta-D-xylosyl)-L-seryl-[protein] + UDP + H(+) [RHEA:50192]
